(R)-mevalonate biosynthesis in Colletotrichum shisoi

Class: Metabolic intermediate biosynthesis. Proteins placed by automatic annotation (unreviewed entries).

Sub-pathway: (R)-mevalonate from acetyl-CoA
Step 3 of 3: hydroxymethylglutaryl-CoA reductase (NADPH) (EC 1.1.1.34). Genes: HMGR (CSHISOI_08360, A0A5Q4BKI0)
  (R)-mevalonate + 2 NADP(+) + CoA = (3S)-3-hydroxy-3-methylglutaryl-CoA + 2 NADPH + 2 H(+) [RHEA:15989]
